Organism: Equus caballus

Receptors in cell-cell communication lists:
PROKR1: listed by ConnectomeDB2025; inferred from the human pair; PMID 11886876, 12054613, 15772293
PROKR2: listed by ConnectomeDB2025; inferred from the human pair; PMID 12054613, 15772293

Ligand: PROK1